Organism: Spirodela polyrhiza
Source: MapMan bin assignment (MapMan store resource 545)

Genes assigned to this bin (1):
- spipo18g0029700

MapMan bin: Coenzyme metabolism > prenylquinone biosynthesis > solanesyl diphosphate synthase activities > solanesyl diphosphate synthase (SPS1/2)
Identifier: 7.8.2.1
Parent bin: Coenzyme metabolism > prenylquinone biosynthesis > solanesyl diphosphate synthase activities
